# Basal transcription factors - Methanococcoides methylutens
KEGG pathway mmet03022
Organism: Methanococcoides methylutens (Prokaryotes > Archaea > Methanobacteriota > Methanococcoides)
Derived from the reference map by orthology, which does not show that the pathway is active here.
Class: Genetic Information Processing > Transcription

Genes:
* MCMEM_1466: Transcription initiation factor B [K03124]
* MCMEM_2017: TATA-box binding protein [K03120]
* MCMEM_1000: Archaeal transcription factor E [K03136]
* MCMEM_2077: DNA repair helicase [K10844; EC 5.6.2.3]
